# Folate biosynthesis - Ureaplasma urealyticum
KEGG pathway uue00790
Organism: Ureaplasma urealyticum (Prokaryotes > Bacteria > Mycoplasmatota > Ureaplasma)
The steps and any description are KEGG's general ones. This genome's genes are matched to them by orthology.
Class: Metabolism > Metabolism of cofactors and vitamins

## Reactions
  GTP => Formamidopyrimidine nucleoside triphosphate. GTP + H2O <=> Formamidopyrimidine nucleoside triphosphate (R00428, EC 3.5.4.16). Catalysed by GTP cyclohydrolase I: UUR10_0358.
  Formamidopyrimidine nucleoside triphosphate => 2,5-Diaminopyrimidine nucleoside triphosphate. Formamidopyrimidine nucleoside triphosphate + H2O <=> 2,5-Diaminopyrimidine nucleoside triphosphate + Formate (R05046, EC 3.5.4.16). Catalysed by GTP cyclohydrolase I: UUR10_0358.
  2,5-Diaminopyrimidine nucleoside triphosphate <=> 2,5-Diamino-6-(5'-triphosphoryl-3',4'-trihydroxy-2'-oxopentyl)-amino-4-oxopyrimidine (R05048, EC 3.5.4.16). Catalysed by GTP cyclohydrolase I: UUR10_0358.
  2,5-Diamino-6-(5'-triphosphoryl-3',4'-trihydroxy-2'-oxopentyl)-amino-4-oxopyrimidine => 7,8-Dihydroneopterin 3'-triphosphate. 7,8-Dihydroneopterin 3'-triphosphate + H2O <=> 2,5-Diamino-6-(5'-triphosphoryl-3',4'-trihydroxy-2'-oxopentyl)-amino-4-oxopyrimidine (R04639, EC 3.5.4.16). Catalysed by GTP cyclohydrolase I: UUR10_0358.
  Dihydrofolate <=> Tetrahydrofolate. Tetrahydrofolate + NAD+ <=> Dihydrofolate + NADH + H+ (R00936, EC 1.5.1.3). Catalysed by dihydrofolate reductase: folA (UUR10_0127).
  Dihydrofolate <=> Tetrahydrofolate. Tetrahydrofolate + NADP+ <=> Dihydrofolate + NADPH + H+ (R00939, EC 1.5.1.3). Catalysed by dihydrofolate reductase: folA.
  Dihydrofolate <=> Folate. Dihydrofolate + NAD+ <=> Folate + NADH + H+ (R02235, EC 1.5.1.3). Catalysed by dihydrofolate reductase: folA.
  Folate => Tetrahydrofolate. Tetrahydrofolate + 2 NAD+ <=> Folate + 2 NADH + 2 H+ (R00937, EC 1.5.1.3). Catalysed by dihydrofolate reductase: folA.
  Folate => Tetrahydrofolate. Tetrahydrofolate + 2 NADP+ <=> Folate + 2 NADPH + 2 H+ (R00940, EC 1.5.1.3). Catalysed by dihydrofolate reductase: folA.
  Dihydrofolate <=> Folate. Dihydrofolate + NADP+ <=> Folate + NADPH + H+ (R02236, EC 1.5.1.3). Catalysed by dihydrofolate reductase: folA.
  7,8-Dihydrobiopterin => Tetrahydrobiopterin. Tetrahydrobiopterin + NADP+ <=> 7,8-Dihydrobiopterin + NADPH + H+ (R11765, EC 1.5.1.3). Catalysed by dihydrofolate reductase: folA.
